A KEGG organism pathway
Organism: Campylobacter fetus subsp. venerealis 84-112 (Prokaryotes > Bacteria > Campylobacterota > Campylobacter)
Projected from a reference pathway through KEGG orthologs, so not all of it need apply to this organism.

[Interactions and regulation (reference wiring, genes placed by orthology)]
  Orthophosphate is linked to the complex of CSG_2660 [pstB] + CSG_2650 [pstA] + CSG_2640 [pstC] + CSG_2630 [pstS] (relation type not given).
  Lipopolysaccharide is linked to the complex of CSG_6210 [wzt] + CSG_6220 [wzm] (relation type not given).
  L-Aspartate/L-Glutamate/L-Glutamine is linked to the complex of CSG_8290 [peb1A] + CSG_8300 [peb1B]/CSG_8310 [peb1B] + CSG_8280 [peb1C] (relation type not given).
  Fe3+ is linked to the complex of CSG_180 [afuC] + CSG_1180 [afuB] + CSG_1170 [afuA] (relation type not given).
  Molybdate is linked to the complex of CSG_4400 [modC] + CSG_4390 [modB] + CSG_4420 [modA] (relation type not given).
  L-Cystine is linked to CSG_12090 [tcyC] (relation type not given).
  L-Arginine/L-Lysine/L-Histidine is linked to the complex of CSG_13790 [artP]/CSG_13800 [artP] + CSG_13770 [artQ] + CSG_13780 [artR] (relation type not given).
  Lipopolysaccharide is linked to the complex of CSG_11370 [lptB] + CSG_3540 [lptG] + CSG_12440 [lptF] (relation type not given).
  L-Valine/L-Leucine/L-Isoleucine is linked to the complex of CSG_4830 [livF] + CSG_4820 [livG] + CSG_4810 [livM] + CSG_4800 [livH] + CSG_4790 [livK] (relation type not given).
  D-Methionine is linked to the complex of CSG_10270 [metN] + CSG_10260 [metI] + CSG_10240 [metQ] (relation type not given).
  Phospholipid is linked to the complex of CSG_5480 [mlaF] + CSG_5470 [mlaE] + CSG_4450 [mlaC] + CSG_5490 [mlaD] (relation type not given).
  Zinc cation is linked to the complex of CSG_18600 [znuC] + CSG_18590 [znuB] + CSG_18620 [znuA] (relation type not given).
  Fe2+/Manganese is linked to the complex of CSG_12710 [sitB] + CSG_12690 [sitD] + CSG_12700 [sitC] + CSG_12720 [sitA] (relation type not given).
  Cobalt ion is linked to the complex of CSG_2560 [cbiQ] + CSG_2540 [cbiM] + CSG_2570 [cbiO] (relation type not given).
  Nickel is linked to the complex of CSG_2560 [cbiQ] + CSG_2540 [cbiM] + CSG_2570 [cbiO] + CSG_2530 [cbiK] (relation type not given).

[Genes]
  CSG_4420: Molybdenum ABC transporter, periplasmic molybdenum-binding protein ModA (TC 3.A.1.8.1) [K02020]
  CSG_4390: Molybdenum transport system permease protein ModB (TC 3.A.1.8.1) [K02018]
  CSG_4400: Molybdenum transport ATP-binding protein ModC (TC 3.A.1.8.1) [K02017; EC 7.3.2.5]
  CSG_1170: Ferric iron ABC transporter, iron-binding protein [K02012]
  CSG_1180: Ferric iron ABC transporter, permease protein [K02011]
  CSG_180: Ferric iron ABC transporter, ATP-binding protein [K02010; EC 7.2.2.7]
  CSG_4450: Putative periplasmic protein [K07323]
  CSG_5490: Possible ABC transport system periplasmic substrate-binding protein [K02067]
  CSG_5470: Putative ABC transport system permease protein [K02066]
  CSG_5480: Methionine ABC transporter ATP-binding protein [K02065]
  CSG_2630: Phosphate ABC transporter, periplasmic phosphate-binding protein PstS (TC 3.A.1.7.1) [K02040]
  CSG_2640: Phosphate transport system permease protein PstC (TC 3.A.1.7.1) [K02037]
  CSG_2650: Phosphate transport system permease protein PstA (TC 3.A.1.7.1) [K02038]
  CSG_2660: Phosphate transport ATP-binding protein PstB (TC 3.A.1.7.1) [K02036; EC 7.3.2.1]
  CSG_8290: Major cell-binding factor precursor PebA [K10039]
  CSG_8300: Putative ABC-type amino-acid transporter permease protein [K10040]
  CSG_8310: Putative ABC-type amino-acid transporter permease protein [K10040]
  CSG_8280: Amino-acid ABC transporter ATP-binding protein PebC [K10041; EC 7.4.2.1]
  CSG_12090: amino acid ABC transporter ATP-binding protein [K10010; EC 7.4.2.1]
  CSG_13790: histidine-binding protein precursor [K23059]
  CSG_13800: histidine-binding protein precursor [K23059]
  CSG_13770: Putative amino acid ABC tansporter permease protein [K17077]
  CSG_13780: Putative glutamine transport ATP-binding protein [K23060; EC 7.4.2.1]
  CSG_4790: Branched-chain amino acid ABC transporter, amino acid-binding protein (TC 3.A.1.4.1) [K01999]
  CSG_4800: high-affinity branched-chain amino acid transport system permease protein LivH (TC 3.A.1.4.1) [K01997]
  CSG_4810: Branched-chain amino acid transport system permease protein LivM (TC 3.A.1.4.1) [K01998]
  CSG_4820: Branched-chain amino acid transport ATP-binding protein LivG (TC 3.A.1.4.1) [K01995]
  CSG_4830: Branched-chain amino acid transport ATP-binding protein LivF (TC 3.A.1.4.1) [K01996]
  CSG_10240: Methionine ABC transporter substrate-binding protein [K02073]
  CSG_10260: Methionine ABC transporter permease protein [K02072]
  CSG_10270: Methionine ABC transporter ATP-binding protein [K02071]
  CSG_18620: candidate zinc-binding lipoprotein ZinT [K09815]
  CSG_18590: Zinc ABC transporter, inner membrane permease protein ZnuB [K09816]
  CSG_18600: Zinc ABC transporter, ATP-binding protein ZnuC [K09817; EC 7.2.2.20]
  CSG_12720: Manganese ABC transporter, periplasmic-binding protein SitA [K11604]
  CSG_12700: Manganese ABC transporter, inner membrane permease protein SitC [K11605]
  CSG_12690: Manganese ABC transporter, inner membrane permease protein SitD [K11606]
  CSG_12710: Manganese ABC transporter, ATP-binding protein SitB [K11607]
  CSG_2540: Substrate-specific component NikM of nickel ECF transporter [K02007]
  CSG_2560: Transmembrane component NikQ of energizing module of nickel ECF transporter [K02008]
  CSG_2570: ATPase component NikO of energizing module of nickel ECF transporter [K02006]
  CSG_2530: Nickel ABC transporter periplasmic component NikK [K10094]
  CSG_2550: hypothetical protein [K16915]
  CSG_6220: O-antigen export system permease protein RfbD [K09690]
  CSG_6210: ABC transporter [K09691; EC 7.5.2.14]
  CSG_12440: Predicted permease YjgP/YjgQ family [K07091]
  CSG_3540: Permease YjgP/YjgQ [K11720]
  CSG_11370: Lipopolysaccharide ABC transporter, ATP-binding protein LptB [K06861; EC 7.5.2.5]
  CSG_7770: cell division protein FtsX [K09811]
  CSG_7760: cell division transporter, ATP-binding protein FtsE (TC 3.A.5.1.1) [K09812]
  CSG_12030: Phospholipid-lipopolysaccharide ABC transporter [K11085; EC 7.5.2.6]
  CSG_5570: Type I secretion system ATPase [K12536]
  CSG_12330: Macrolide export ATP-binding/permease protein MacB [K05685; EC 7.6.2.-]
  CSG_19320: Putative ABC transporter [K06159]

Name of this pathway: ABC transporters - Campylobacter fetus subsp. venerealis 84-112
KEGG pathway cfz02010
Class: Environmental Information Processing > Membrane transport
